Clusters of the STRING functional association network
Organism: Sorghum bicolor
Each line gives the genes, then the name.

A0A194YS55, A0A1B6Q264, A0A1W0VVZ0, A0A1Z5RJR9, C5WRT6_SORBI, C5WSD0_SORBI, C5X6W7_SORBI, C5XIF9_SORBI, C5XRG8_SORBI, CSPL8_SORBI, C5YPD8_SORBI -> Mixed, incl. Domain of unknown function DUF547, and Protein of unknown function DUF829, TMEM53
A0A194YS55, A0A1B6Q264, A0A1W0VVZ0, C5WRT6_SORBI, C5X6W7_SORBI, C5XIF9_SORBI -> Mixed, incl. Phosphoethanolamine N-methyltransferase activity, and Protodermal factor 1
A0A1Z5S498, C5WQ61_SORBI, C5WRA5_SORBI, C5WZ89_SORBI, C5XZL0_SORBI -> Domain of unknown function DUF547, and E3 ubiquitin-protein ligase BOI-like
A0A194YSP1, A0A1B6PTH1, C5XPE9_SORBI, C5Y8C3_SORBI, C5YYQ0_SORBI -> Mixed, incl. Plant bZIP transcription factors, and Mitochondrial RNA processing
A0A194YU16, A0A1B6PI07, A0A1B6PM75, A0A1B6QCZ4, A0A1B6QFY5, A0A1B6QHE2, A0A1B6QQ13, A0A1W0VU24, A0A1Z5RQ40, A0A1Z5RQL1, A0A1Z5S5J8, A0A1Z5SA28, C5WS75_SORBI, C5WYC4_SORBI, C5X145_SORBI, C5XCF2_SORBI, C5XJH2_SORBI, C5XK33_SORBI, C5XZL1_SORBI, C5YRQ5_SORBI, C5Z711_SORBI -> Mixed, incl. CTD phosphatase Fcp1, and Domain of unknown function DUF547
A0A1B6PI07, A0A1B6PM75, A0A1B6QCZ4, A0A1W0VU24, A0A1Z5RQ40, A0A1Z5RQL1, A0A1Z5S5J8, A0A1Z5SA28, C5WYC4_SORBI, C5YRQ5_SORBI, C5Z711_SORBI -> Mixed, incl. CTD phosphatase Fcp1, and DEP domain
A0A1B6PI07, A0A1B6PM75, A0A1B6QCZ4, A0A1W0VU24, A0A1Z5RQ40, C5WYC4_SORBI -> CTD phosphatase Fcp1, and DEP domain
A0A194YGS5, A0A194YH74, A0A194YHU3, A0A194YN38, A0A1B6PG02, A0A1B6PHD1, A0A1B6QQK5, A0A1W0VYD6, A0A1W0W289, A0A1Z5RBB0, A0A1Z5SAH0, A0A1Z5SAN4, C5WRF6_SORBI, C5WVD3_SORBI, C5WYR5_SORBI, C5WZF2_SORBI, C5X3E1_SORBI, C5X4H2_SORBI, C5X5T6_SORBI, C5X686_SORBI, C5X6D0_SORBI, C5XDP0_SORBI, C5XQA4_SORBI, C5XQA5_SORBI, C5XQA6_SORBI, C5XTN5_SORBI, C5YUU6_SORBI, C5YW53_SORBI, C5Z2S4_SORBI -> Mixed, incl. GroES chaperonin family, and Chaperonin Cpn60/GroEL
A0A194YU16, A0A1B6QFY5, C5X145_SORBI, C5XJH2_SORBI, C5XK33_SORBI -> Mixed, incl. Optic atrophy 3-like, and Choline transporter-like
A0A194YN60, A0A1Z5RKZ2, C5YA22_SORBI, C5YG15_SORBI, C5Z8C6_SORBI -> G protein activity, and RPM1-interacting protein 4/NOI4
A0A194YH74, A0A194YHU3, A0A194YN38, A0A1B6PG02, A0A1B6PHD1, A0A1B6QQK5, A0A1W0VYD6, A0A1Z5SAH0, A0A1Z5SAN4, C5WRF6_SORBI, C5WVD3_SORBI, C5WYR5_SORBI, C5WZF2_SORBI, C5X4H2_SORBI, C5X5T6_SORBI, C5X6D0_SORBI, C5XDP0_SORBI, C5XQA4_SORBI, C5XQA5_SORBI, C5XQA6_SORBI, C5XTN5_SORBI, C5YUU6_SORBI, C5YW53_SORBI, C5Z2S4_SORBI -> Mixed, incl. Chaperonin Cpn60/GroEL, and GroES chaperonin family
A0A1W0W279, A0A1Z5S9E3, C5X777_SORBI, C5X9B1_SORBI, C5XNJ3_SORBI -> Protein C2-DOMAIN ABA-RELATED, and Staphylococcal nuclease homologues
A0A194YH74, A0A194YHU3, A0A1B6PHD1, A0A1B6QQK5, A0A1Z5SAH0, A0A1Z5SAN4, C5WVD3_SORBI, C5WYR5_SORBI, C5WZF2_SORBI, C5X4H2_SORBI, C5X5T6_SORBI, C5XDP0_SORBI, C5XQA4_SORBI, C5XQA5_SORBI, C5XTN5_SORBI, C5YUU6_SORBI, C5Z2S4_SORBI -> Mixed, incl. Chaperonin Cpn60/GroEL, and Chaperonin 10 Kd subunit
A0A194YRJ0, A0A194YT27, A0A1B6PEM8, A0A1B6PER4, A0A1B6Q7L6, A0A1B6QGR2, A0A1B6QIQ6, A0A1B6QJ65, A0A1B6QN17, A0A1B6QPC5, A0A1W0VR86, A0A1W0VR95, A0A1W0VRB4, A0A1W0VSL1, A0A1W0W093, A0A1W0W1A6, A0A1W0W234, A0A1W0W246, A0A1Z5R4V8, A0A1Z5R770, A0A1Z5RI22, A0A1Z5RNC4, A0A1Z5RNZ1, A0A1Z5RQZ6, C5WV08_SORBI, C5WVU8_SORBI, C5WWL6_SORBI, C5WWM8_SORBI, C5X3B2_SORBI, C5X3S1_SORBI, C5XDX7_SORBI, C5XDY5_SORBI, C5XH51_SORBI, C5XMM7_SORBI, C5XYQ2_SORBI, C5XZQ8_SORBI, C5YAN6_SORBI, C5YHH0_SORBI, C5YHV2_SORBI, C5YHY9_SORBI, C5YID9_SORBI, C5YJA9_SORBI, C5YRY5_SORBI, C5YS68_SORBI, C5YTK1_SORBI, C5Z3S0_SORBI, C5Z4B2_SORBI, C5Z6L5_SORBI, C5Z7N4_SORBI, NF-YB2 -> CCAAT-binding factor complex, and Histone-like transcription factor (CBF/NF-Y) and archaeal histone
A0A194YRJ0, A0A1B6PER4, A0A1B6QGR2, A0A1B6QIQ6, A0A1B6QJ65, A0A1B6QPC5, A0A1W0VR86, A0A1W0VR95, A0A1W0VRB4, A0A1W0VSL1, A0A1W0W093, A0A1W0W1A6, A0A1W0W234, A0A1Z5R4V8, A0A1Z5R770, A0A1Z5RI22, A0A1Z5RNZ1, A0A1Z5RQZ6, C5WVU8_SORBI, C5WWL6_SORBI, C5WWM8_SORBI, C5X3S1_SORBI, C5XDX7_SORBI, C5XDY5_SORBI, C5XH51_SORBI, C5XMM7_SORBI, C5XZQ8_SORBI, C5YAN6_SORBI, C5YHH0_SORBI, C5YHV2_SORBI, C5YHY9_SORBI, C5YID9_SORBI, C5YJA9_SORBI, C5YRY5_SORBI, C5YS68_SORBI, C5YTK1_SORBI, C5Z3S0_SORBI, C5Z7N4_SORBI, NF-YB2 -> CCAAT-binding factor complex, and Histone-like transcription factor (CBF/NF-Y) and archaeal histone
A0A194YRJ0, A0A1B6QIQ6, A0A1B6QJ65, A0A1B6QPC5, A0A1W0VR86, A0A1W0VR95, A0A1W0VRB4, A0A1W0VSL1, A0A1W0W093, A0A1W0W1A6, A0A1W0W234, A0A1Z5R4V8, A0A1Z5R770, A0A1Z5RI22, A0A1Z5RNZ1, A0A1Z5RQZ6, C5WVU8_SORBI, C5WWL6_SORBI, C5WWM8_SORBI, C5X3S1_SORBI, C5XDX7_SORBI, C5XDY5_SORBI, C5XH51_SORBI, C5XZQ8_SORBI, C5YAN6_SORBI, C5YHV2_SORBI, C5YHY9_SORBI, C5YID9_SORBI, C5YJA9_SORBI, C5YRY5_SORBI, C5YTK1_SORBI, C5Z3S0_SORBI, C5Z7N4_SORBI, NF-YB2 -> CCAAT-binding factor complex, and Histone-like transcription factor (CBF/NF-Y) and archaeal histone
A0A194YRJ0, A0A1B6QIQ6, A0A1B6QPC5, A0A1W0VR86, A0A1W0VR95, A0A1W0VRB4, A0A1W0VSL1, A0A1W0W093, A0A1W0W1A6, A0A1Z5R4V8, A0A1Z5R770, A0A1Z5RQZ6, C5WVU8_SORBI, C5WWL6_SORBI, C5WWM8_SORBI, C5XDX7_SORBI, C5XDY5_SORBI, C5XH51_SORBI, C5XZQ8_SORBI, C5YAN6_SORBI, C5YHY9_SORBI, C5YJA9_SORBI, C5YRY5_SORBI, C5Z3S0_SORBI, C5Z7N4_SORBI, NF-YB2 -> CCAAT-binding factor complex
A0A194YRJ0, A0A1B6QIQ6, A0A1B6QPC5, A0A1W0VRB4, A0A1W0VSL1, A0A1W0W093, A0A1W0W1A6, A0A1Z5R4V8, A0A1Z5R770, C5WVU8_SORBI, C5WWL6_SORBI, C5WWM8_SORBI, C5XDX7_SORBI, C5XDY5_SORBI, C5XH51_SORBI, C5YHY9_SORBI, C5YJA9_SORBI, C5YRY5_SORBI, C5Z3S0_SORBI, C5Z7N4_SORBI, NF-YB2 -> CCAAT-binding factor complex
A0A194YRJ0, A0A1B6QIQ6, A0A1W0VSL1, A0A1W0W093, A0A1W0W1A6, A0A1Z5R770, C5WVU8_SORBI, C5WWL6_SORBI, C5XDX7_SORBI, C5XDY5_SORBI, C5XH51_SORBI, C5YHY9_SORBI, C5YJA9_SORBI, C5YRY5_SORBI, C5Z3S0_SORBI, C5Z7N4_SORBI -> CCAAT-binding factor complex
A0A194YRJ0, A0A1B6QIQ6, A0A1W0VSL1, C5XDX7_SORBI, C5YHY9_SORBI, C5YRY5_SORBI -> Transcription factor, NFYB/HAP3, conserved site, and CCAAT-binding factor, conserved site
A0A1B6PHD1, A0A1B6QQK5, A0A1Z5SAH0, A0A1Z5SAN4, C5WVD3_SORBI, C5WZF2_SORBI, C5X4H2_SORBI, C5XDP0_SORBI, C5XQA4_SORBI, C5XQA5_SORBI, C5XTN5_SORBI, C5Z2S4_SORBI -> Mixed, incl. Chaperonin Cpn60, conserved site, and Chaperonin Cpn20
A0A1W0W093, A0A1W0W1A6, A0A1Z5R770, C5XDY5_SORBI, C5XH51_SORBI, C5YJA9_SORBI, C5Z3S0_SORBI -> Transcription factor NFYB/HAP3, and CCAAT-binding factor, conserved site
A0A1Z5SAH0, C5WZF2_SORBI, C5X4H2_SORBI, C5XQA5_SORBI, C5XTN5_SORBI -> Chaperonin Cpn60, conserved site, and Chaperonin Cpn20
A0A1B6QJ65, A0A1Z5RNZ1, C5X3S1_SORBI, C5YHV2_SORBI, C5YID9_SORBI -> Mixed, incl. Positive regulation of unidimensional cell growth, and CCAAT-Binding transcription Factor
A0A1B6QN17, A0A1W0W246, A0A1Z5RNC4, C5WV08_SORBI, C5X3B2_SORBI, C5Z4B2_SORBI, C5Z6L5_SORBI -> Mitochondrial termination factor repeats, and Myo-inositol transport
A0A194YLC7, A0A194YNG7, A0A194YPJ3, A0A194YSU0, A0A194YT58, A0A1B6P8E5, A0A1B6PAT1, A0A1B6PBB8, A0A1B6PJ48, A0A1B6Q392, A0A1B6Q4K7, A0A1B6Q4K9, A0A1B6Q4N3, A0A1W0VTH6, A0A1W0VYD9, A0A1W0VYE3, A0A1W0W3E2, A0A1W0W3L5, A0A1W0W3V4, A0A1W0W4D4, A0A1W0W4L8, A0A1W0W4Z1, A0A1Z5R4J5, A0A1Z5R565, A0A1Z5R6C5, A0A1Z5R7B9, A0A1Z5R9Z1, A0A1Z5RAC5, A0A1Z5RB99, A0A1Z5RD15, A0A1Z5RGM6, A0A1Z5RGS2, A0A1Z5RIQ3, A0A1Z5RLJ6, A0A1Z5RPL9, A0A1Z5S6D8, A0A1Z5S6M9, A0A1Z5S6Y4, A0A1Z5SBL5, C5WU18_SORBI, C5WV99_SORBI, C5X575_SORBI, C5X759_SORBI, C5X9X6_SORBI, C5XCV5_SORBI, C5XL37_SORBI, C5XMG5_SORBI, C5XQX9_SORBI, C5XXZ1_SORBI, C5XXZ9_SORBI, C5Y1H1_SORBI, C5Y6B2_SORBI, C5Y8U8_SORBI, C5YC08_SORBI, C5YF55_SORBI, C5YIB5_SORBI, C5YPQ5_SORBI, C5Z5M0_SORBI -> Mixed, incl. ATP-binding cassette transporter, PDR-like subfamily G, domain 2, and ABC transporter A
A0A194YLC7, A0A194YNG7, A0A1B6P8E5, A0A1B6PAT1, A0A1B6PBB8, A0A1B6PJ48, A0A1B6Q392, A0A1B6Q4K7, A0A1B6Q4K9, A0A1B6Q4N3, A0A1W0VTH6, A0A1W0VYD9, A0A1W0VYE3, A0A1W0W3E2, A0A1W0W3L5, A0A1W0W4D4, A0A1W0W4L8, A0A1W0W4Z1, A0A1Z5R4J5, A0A1Z5R565, A0A1Z5R9Z1, A0A1Z5RAC5, A0A1Z5RB99, A0A1Z5RD15, A0A1Z5RGM6, A0A1Z5RGS2, A0A1Z5RIQ3, A0A1Z5RLJ6, A0A1Z5RPL9, A0A1Z5S6D8, A0A1Z5S6M9, A0A1Z5S6Y4, A0A1Z5SBL5, C5WU18_SORBI, C5WV99_SORBI, C5X575_SORBI, C5X759_SORBI, C5X9X6_SORBI, C5XCV5_SORBI, C5XL37_SORBI, C5XMG5_SORBI, C5XQX9_SORBI, C5XXZ1_SORBI, C5XXZ9_SORBI, C5Y1H1_SORBI, C5Y6B2_SORBI, C5YC08_SORBI, C5YIB5_SORBI -> Mixed, incl. ATP-binding cassette transporter, PDR-like subfamily G, domain 2, and ABC transporter A
A0A194YLC7, A0A194YNG7, A0A1B6Q4K7, A0A1B6Q4K9, A0A1B6Q4N3, A0A1W0VTH6, A0A1W0VYD9, A0A1W0VYE3, A0A1W0W3L5, A0A1W0W4D4, A0A1W0W4L8, A0A1Z5R4J5, A0A1Z5R565, A0A1Z5R9Z1, A0A1Z5RAC5, A0A1Z5RB99, A0A1Z5RGM6, A0A1Z5RLJ6, A0A1Z5RPL9, A0A1Z5S6Y4, C5WV99_SORBI, C5X575_SORBI, C5X759_SORBI, C5X9X6_SORBI, C5XCV5_SORBI, C5XQX9_SORBI, C5XXZ9_SORBI, C5Y6B2_SORBI, C5YC08_SORBI -> ATP-binding cassette transporter, PDR-like subfamily G, domain 2, and ABC transporter A
A0A194YLC7, A0A194YNG7, A0A1B6Q4K7, A0A1B6Q4K9, A0A1B6Q4N3, A0A1W0VYD9, A0A1W0W3L5, A0A1Z5R4J5, A0A1Z5R565, A0A1Z5R9Z1, A0A1Z5RAC5, A0A1Z5RB99, A0A1Z5RGM6, A0A1Z5RLJ6, A0A1Z5RPL9, C5X575_SORBI, C5X759_SORBI, C5X9X6_SORBI, C5XCV5_SORBI, C5XQX9_SORBI, C5XXZ9_SORBI, C5Y6B2_SORBI, C5YC08_SORBI -> ATP-binding cassette transporter, PDR-like subfamily G, domain 1, and ABC transporter A
A0A1B6Q4K7, A0A1B6Q4K9, A0A1B6Q4N3, A0A1W0W3L5, A0A1Z5R565, A0A1Z5RB99, A0A1Z5RGM6, C5X759_SORBI, C5XCV5_SORBI, C5Y6B2_SORBI -> ABC-transporter, N-terminal domain, and Purple acid phosphatase-like
A0A1B6Q4K9, A0A1B6Q4N3, A0A1W0W3L5, A0A1Z5RGM6, C5X759_SORBI -> ATP-binding cassette transporter, PDR-like subfamily G, domain 1, and Purple acid phosphatase-like
A0A194YNG7, A0A1Z5R4J5, A0A1Z5R9Z1, A0A1Z5RAC5, A0A1Z5RLJ6, C5X575_SORBI, C5X9X6_SORBI, C5XQX9_SORBI, C5XXZ9_SORBI, C5YC08_SORBI -> ABC transporter A, and CAAX-box protein maturation
A0A194YNG7, A0A1Z5RLJ6, C5X9X6_SORBI, C5XQX9_SORBI, C5XXZ9_SORBI -> ABC transporter A, and ATP-binding cassette transporter, PDR-like subfamily G, domain 1
A0A1W0VTH6, A0A1W0VYE3, A0A1W0W4D4, A0A1W0W4L8, A0A1Z5S6Y4, C5WV99_SORBI -> ABC transporter, and ATP-binding cassette transporter, PDR-like subfamily G, domain 2
A0A1B6P8E5, A0A1B6PAT1, A0A1B6Q392, A0A1W0W4Z1, A0A1Z5RD15, A0A1Z5RIQ3, A0A1Z5SBL5, C5WU18_SORBI, C5XMG5_SORBI, C5Y1H1_SORBI, C5YIB5_SORBI -> Mostly uncharacterized, incl. Lipid phosphatase activity, and Spermine/spermidine synthase domain
A0A1B6Q392, A0A1Z5RIQ3, A0A1Z5SBL5, C5WU18_SORBI, C5XMG5_SORBI, C5YIB5_SORBI -> Mixed, incl. Methyltransferase domain 25, and SBP domain
A0A194YPJ3, A0A194YSU0, A0A194YT58, A0A1W0W3V4, A0A1Z5R6C5, A0A1Z5R7B9, C5Y8U8_SORBI, C5YF55_SORBI, C5YPQ5_SORBI, C5Z5M0_SORBI -> Mixed, incl. ABC transporter, and Alternative oxidase
A0A194YSU0, A0A1W0W3V4, C5Y8U8_SORBI, C5YPQ5_SORBI, C5Z5M0_SORBI -> Mixed, incl. Aminotransferase class IV, and Beta-glucuronosyltransferase GlcAT14A/B/C
A0A194YPJ3, A0A194YT58, A0A1Z5R6C5, A0A1Z5R7B9, C5YF55_SORBI -> ABC transporter, and Alternative oxidase
A0A194YI26, A0A194YNY3, A0A194YS87, A0A1B6P8Z0, A0A1B6PPC1, A0A1B6Q4X2, A0A1B6Q4X5, CA, A0A1B6Q4Y1, A0A1B6QIW8, A0A1B6QNH8, A0A1W0W5L0, A0A1W0W7I5, A0A1Z5S6T6, C5WYN5_SORBI, C5X521_SORBI, C5X6N8_SORBI, C5X8F0_SORBI, C5XBV6_SORBI, C5XCZ2_SORBI, C5XG10_SORBI, C5XW49_SORBI, C5XYN2_SORBI, C5XZ01_SORBI, C5XZA6_SORBI, C5Y3Y8_SORBI, C5Y7W6_SORBI, C5YD41_SORBI, C5YLN4_SORBI -> Mixed, incl. Tubulin complex assembly, and Carbonic anhydrase
